# Vesicle trafficking > post-Golgi trafficking > coat protein recruiting > ARF-GTPase guanyl-nucleotide exchange

Organism: Phyllostachys edulis
Source: MapMan bin assignment (PLAZA 5.0)

Vesicle trafficking > post-Golgi trafficking > coat protein recruiting > ARF-GTPase guanyl-nucleotide exchange > ARF-GEF factor (GBF) (6):
PH02Gene19395, PH02Gene39666, PH02Gene11806, PH02Gene09308, PH02Gene27432, PH02Gene27172

Vesicle trafficking > post-Golgi trafficking > coat protein recruiting > ARF-GTPase guanyl-nucleotide exchange > ARF-GEF factor (BIG) (8):
PH02Gene06990, PH02Gene10299, PH02Gene14135, PH02Gene25677, PH02Gene28137, PH02Gene34116, PH02Gene42024, PH02Gene47583

Identifier: 22.3.2.2
Parent bin: Vesicle trafficking > post-Golgi trafficking > coat protein recruiting
Child terms with annotated genes: Vesicle trafficking > post-Golgi trafficking > coat protein recruiting > ARF-GTPase guanyl-nucleotide exchange > ARF-GEF factor (GBF) (6); Vesicle trafficking > post-Golgi trafficking > coat protein recruiting > ARF-GTPase guanyl-nucleotide exchange > ARF-GEF factor (BIG) (8)
